A KEGG organism pathway
Organism: Streptomyces citrinus (Prokaryotes > Bacteria > Actinomycetota > Streptomyces)
The steps and any description are KEGG's general ones. This genome's genes are matched to them by orthology.
Only part of this genome's gene assignments is listed here.

Reaction sequence 1 (genes listed for only part of it):
Step 1: CO2 + D-Ribulose 1,5-bisphosphate => 3-Phospho-D-glycerate. Reaction R00024.
Step 2: 3-Phospho-D-glycerate => 3-Phospho-D-glyceroyl phosphate. Reaction R01512.
Step 3: 3-Phospho-D-glyceroyl phosphate => D-Glyceraldehyde 3-phosphate. D-Glyceraldehyde 3-phosphate + Orthophosphate + NAD+ <=> 3-Phospho-D-glyceroyl phosphate + NADH + H+ (R01061, EC 1.2.1.12). Catalysed by glyceraldehyde 3-phosphate dehydrogenase (phosphorylating): gap (V2W30_09745), gap (V2W30_35490).
Step 4: D-Glyceraldehyde 3-phosphate <=> Glycerone phosphate (R01015, EC 5.3.1.1). Catalysed by triosephosphate isomerase (TIM): tpiA (V2W30_09735).
Step 5: D-Glyceraldehyde 3-phosphate + Glycerone phosphate => D-Fructose 1,6-bisphosphate. Reaction R01068.
Step 6: D-Fructose 1,6-bisphosphate => D-Fructose 6-phosphate. D-Fructose 1,6-bisphosphate + H2O <=> D-Fructose 6-phosphate + Orthophosphate (R00762, EC 3.1.3.11). Catalysed by fructose-1,6-bisphosphatase II: glpX (V2W30_25465).
Step 7: D-Fructose 6-phosphate + D-Glyceraldehyde 3-phosphate <=> D-Erythrose 4-phosphate + D-Xylulose 5-phosphate (R01067, EC 2.2.1.1). Catalysed by transketolase: tkt (V2W30_09675).
Step 8: D-Erythrose 4-phosphate + Glycerone phosphate => Sedoheptulose 1,7-bisphosphate. Reaction R01829.
Step 9: From the product of step 7: D-Erythrose 4-phosphate + D-Fructose 6-phosphate => Sedoheptulose 7-phosphate + D-Glyceraldehyde 3-phosphate. Sedoheptulose 7-phosphate + D-Glyceraldehyde 3-phosphate <=> D-Erythrose 4-phosphate + D-Fructose 6-phosphate (R08575, EC 2.2.1.2). Catalysed by transaldolase: tal (V2W30_07940), tal (V2W30_09680).
Step 10: From the product of step 8: Sedoheptulose 1,7-bisphosphate => Sedoheptulose 7-phosphate. Reaction R01845.
Step 11: Sedoheptulose 7-phosphate + D-Glyceraldehyde 3-phosphate <=> D-Ribose 5-phosphate + D-Xylulose 5-phosphate (R01641, EC 2.2.1.1). Catalysed by transketolase: tkt.
Step 12: D-Ribose 5-phosphate => D-Ribulose 5-phosphate. Reaction R01056.
Step 13: From the product of step 11: D-Xylulose 5-phosphate => D-Ribulose 5-phosphate. D-Ribulose 5-phosphate <=> D-Xylulose 5-phosphate (R01529, EC 5.1.3.1). Catalysed by ribulose-phosphate 3-epimerase: rpe (V2W30_06505).
Step 14: D-Ribulose 5-phosphate => D-Ribulose 1,5-bisphosphate. Reaction R01523.

Reaction sequence 2 (genes listed for only part of it):
Step 1: Phosphoenolpyruvate => Oxaloacetate. Orthophosphate + Oxaloacetate <=> H2O + Phosphoenolpyruvate + CO2 (R00345, EC 4.1.1.31). Catalysed by phosphoenolpyruvate carboxylase: ppc (V2W30_23235).
Step 2: Oxaloacetate => (S)-Malate. Reaction R00343.
Step 3: (S)-Malate <=> Pyruvate + CO2. Reaction R00216.
Step 4: Pyruvate => Phosphoenolpyruvate. ATP + Pyruvate + Orthophosphate <=> AMP + Phosphoenolpyruvate + Diphosphate (R00206, EC 2.7.9.1). Catalysed by pyruvate, orthophosphate dikinase: ppdK (V2W30_02145), ppdK (V2W30_12945).

The pathway described above: Carbon fixation in photosynthetic organisms - Streptomyces citrinus
KEGG pathway scit00710
Class: Metabolism > Energy metabolism
